Ercc6l
Organism: Mus musculus (translated from human by orthology)
Identifier: Q8BHK9
Protein name: DNA excision repair protein ERCC-6-like

Regulation collected from pathway and interaction resources:
- Plk1 (Serine/threonine-protein kinase PLK1) activates Ercc6l [HINT, IntAct, PhosphoSite, RLIMS-P, SIGNOR, SPIKE, dbPTM, iPTMnet; PMID 17218258, 19596235, 26496610, 33961781, 35271311, 20360068, 22527115]
- Cdk1 (Cyclin-dependent kinase 1) activates Ercc6l [PhosphoSite, SIGNOR, Wang, iPTMnet; PMID 17218258]
- Signalling regulators without a cited paper, each activates Ercc6l: Ccnb1 [Wang]
- Phosphorylation at Thr1057 by Plk1 [PhosphoSite, RLIMS-P, dbPTM; PMID 22527115, 17218258]; Cdk1 [PhosphoSite, SIGNOR; PMID 17218258]
- Binding partners, no direction known: Htt [IntAct, Lit-BM-17; PMID 23275563, 32814053]